Nitrogen metabolism in Trichinella patagoniensis

Class: Energy metabolism. Proteins placed by automatic annotation (unreviewed entries).

Member: glutamate synthase (NADH) (EC 1.4.1.14). Genes: T12_4668 (A0A0V0ZY56)
  2 L-glutamate + NAD(+) = L-glutamine + 2-oxoglutarate + NADH + H(+) [RHEA:13753]
